Organism: Homo sapiens
Category: Metabolite Pathway / Metabolic

Proteins
Carnitine O-palmitoyltransferase 1, liver isoform (CPT1A, P50416); Long-chain fatty acid transport protein 1 (SLC27A1, Q6PCB7); Mitochondrial carnitine/acylcarnitine carrier protein (SLC25A20, O43772); Long-chain-fatty-acid--CoA ligase 1 (ACSL1, P33121); Acetyl-CoA carboxylase 1 (ACACA, Q13085); Malonyl-CoA decarboxylase, mitochondrial (MLYCD, O95822); Carnitine O-palmitoyltransferase 2, mitochondrial (CPT2, P23786); Carnitine O-acetyltransferase (CRAT, P43155)

Compounds and other labels in the diagram
Acetyl-CoA; Biotin; Fatty Acids; L-Acetylcarnitine; L-Carnitine; Magnesium; Malonyl-CoA; Manganese

Reactions among these elements
1. Acetyl-CoA + L-Carnitine <=> L-Acetylcarnitine + Coenzyme A; catalyst: Carnitine O-acetyltransferase (CRAT)
2. L-Acetylcarnitine + L-Carnitine => Acetyl-CoA + Coenzyme A; catalyst: Carnitine O-acetyltransferase (CRAT)
3. Acetyl-CoA => Malonyl-CoA; catalyst: Acetyl-CoA carboxylase 1 (ACACA)

References
PMID 1607358, PMID 8584017, PMID 14702039, PMID 12189492, PMID 7892212, PMID 15489334, PMID 7732023, PMID 12810950, PMID 15333468, PMID 10417274, PMID 10455107, PMID 9869665, PMID 9600456

Pathway: Acylcarnitine (20‐{[1‐Carboxylato‐3‐(trimethylammonio)propan‐2‐ yl]oxy}‐20‐oxoicosa‐6,8,12,15‐tetraen‐10‐yl)peroxy (SMP0124459, PW125939)